L-methionine biosynthesis via de novo pathway in Planococcus maritimus

Class: Amino-acid biosynthesis. Proteins placed by automatic annotation (unreviewed entries).

Sub-pathway: L-homoserine from L-aspartate
Step 1 of 3: aspartate kinase (EC 2.7.2.4). Genes: H1Q58_11305 (A0A7D7M945), H1Q58_06810 (A0A7D7MIF5)
  L-aspartate + ATP = 4-phospho-L-aspartate + ADP [RHEA:23776]
Step 2 of 3: aspartate-semialdehyde dehydrogenase (EC 1.2.1.11). Genes: asd (H1Q58_09860, A0A7D7RG40)
  L-aspartate 4-semialdehyde + phosphate + NADP(+) = 4-phospho-L-aspartate + NADPH + H(+) [RHEA:24284]
Step 3 of 3: homoserine dehydrogenase (EC 1.1.1.3). Genes: H1Q58_04545 (A0A7D7MBI9), H1Q58_11300 (A0A7D7QZ52)
  L-homoserine + NADP(+) = L-aspartate 4-semialdehyde + NADPH + H(+) [RHEA:15761]

Sub-pathway: L-methionine from L-homocysteine (MetH route)
Step 1 of 1: methionine synthase (EC 2.1.1.13). Genes: metH (H1Q58_03060, A0A7D7QVX4)
  (6S)-5-methyl-5,6,7,8-tetrahydrofolate + L-homocysteine = (6S)-5,6,7,8-tetrahydrofolate + L-methionine [RHEA:11172]

Sub-pathway: O-acetyl-L-homoserine from L-homoserine
Step 1 of 1: homoserine O-acetyltransferase (EC 2.3.1.31). Genes: metXA (H1Q58_13755, A0A7D7RVU5)
  L-homoserine + acetyl-CoA = O-acetyl-L-homoserine + CoA [RHEA:13701]
